MapMan bin: Cell cycle organisation > DNA replication > preinitiation > origin recognition complex > component ORC3
Species: Gossypium hirsutum
Database: MapMan bin assignment (PLAZA 5.0)
Identifier: 13.2.1.1.3
Parent bin: Cell cycle organisation > DNA replication > preinitiation > origin recognition complex

Genes assigned to this bin (2):
- Gohir.A02G125300
- Gohir.D03G055100
